A KEGG organism pathway
Organism: Ustilaginoidea virens (Eukaryotes > Fungi > Ascomycetes > Sordariomycetes)
Genes are placed on KEGG's reference pathway by orthology. The organism may not use every step.
Only part of this genome's gene assignments is listed here.

[Interactions and regulation (reference wiring, genes placed by orthology)]
* UV8b_02044 activates UV8b_05766.
* The complex of UV8b_02172 + UV8b_04013 binds UV8b_07530/UV8b_07016.
* UV8b_02029 activates the complex of UV8b_04425 + UV8b_05017.

[Genes]
* UV8b_04128 (66064906): DNA polymerase zeta [K02350; EC 2.7.7.7]
* UV8b_04013 (66064791): DNA topoisomerase III [K03165; EC 5.6.2.1]
* UV8b_04138 (66064916): DNA polymerase eta [K03509; EC 2.7.7.7]
* UV8b_08088 (66068865): DNA polymerase iota [K03510; EC 2.7.7.7]
* UV8b_07955 (66068732): DNA polymerase kappa [K03511; EC 2.7.7.7]
* UV8b_02608 (66063386): DNA repair protein REV1 [K03515; EC 2.7.7.-]
* UV8b_02391 (66063169): DNA repair protein RAD51 [K04482]
* UV8b_05766 (66066543): serine/threonine-protein kinase ATR [K06640; EC 2.7.11.1]
* UV8b_07530 (66068307): replication factor A1 [K07466]
* UV8b_04425 (66065203): DNA mismatch repair protein MLH1 [K08734]
* UV8b_02369 (66063147): crossover junction endonuclease MUS81 [K08991; EC 3.1.22.-]
* UV8b_07016 (66067793): replication factor A3 [K10740]
* UV8b_04382 (66065160): DNA excision repair protein ERCC-4 [K10848; EC 3.1.-.-]
* UV8b_05017 (66065795): DNA mismatch repair protein PMS2 [K10858]
* UV8b_02172 (66062950): bloom syndrome protein [K10901; EC 5.6.2.4]
* UV8b_02044 (66062822): telomere length regulation protein [K11137]
* UV8b_05092 (66065870): WD repeat-containing protein 48 [K15361]
* UV8b_02029 (66062807): fanconi-associated nuclease 1 [K15363; EC 3.1.21.-, 3.1.4.1]

Name of this pathway: Fanconi anemia pathway - Ustilaginoidea virens
KEGG pathway uvi03460
Class: Genetic Information Processing > Replication and repair

The Fanconi anemia pathway is required for the efficient repair of damaged DNA, especially interstrand cross-links (ICLs). DNA ICL is directly recognized by FANCM and associated proteins, that recruit the FA core complex. The FA core complex monoubiquitinates FANCD2 and FANCI. The monoubiquitinated FANCD2/FANCI becomes an active form and interacts with a series of DNA repair proteins and facilitates downstream repair pathways. Fanconi anemia is caused by mutations in one of at least 13 FA genes and is characterized by congenital growth abnormalities, bone marrow failure and cancer predisposition.
